Cellular respiration > oxidative phosphorylation > NADH dehydrogenase complex > non-core modules > alpha subcomplex > component NDUFA1
Elaeis guineensis, MapMan bin assignment (PLAZA 5.0)

Identifier: 2.4.1.4.1.1
Parent bin: Cellular respiration > oxidative phosphorylation > NADH dehydrogenase complex > non-core modules > alpha subcomplex

Genes assigned to this bin (1):
- p5.00_sc00007_p0126
